Phosphatidylglycerol biosynthesis in Acinetobacter suaedae

Class: Phospholipid metabolism. Proteins placed by automatic annotation (unreviewed entries).

Sub-pathway: phosphatidylglycerol from CDP-diacylglycerol
Step 2 of 2: phosphatidylglycerophosphatase (EC 3.1.3.27). Genes: F2A31_00340 (A0A5P1UPB1)
  a 1,2-diacyl-sn-glycero-3-phospho-(1'-sn-glycero-3'-phosphate) + H2O = a 1,2-diacyl-sn-glycero-3-phospho-(1'-sn-glycerol) + phosphate [RHEA:33751]
